Pathway: Pentose and glucuronate interconversions - Mycovorax composti
KEGG pathway cbam00040
Organism: Mycovorax composti (Prokaryotes > Bacteria > Bacteroidota > Mycovorax)
Projected from a reference pathway through KEGG orthologs, so not all of it need apply to this organism.
Only part of this genome's gene assignments is listed here.
Class: Metabolism > Carbohydrate metabolism

[Reactions]
UDP-glucose <=> UDP-glucuronate. UDP-glucose + H2O + 2 NAD+ <=> UDP-glucuronate + 2 NADH + 2 H+ (R00286, EC 1.1.1.22). Catalysed by UDPglucose 6-dehydrogenase: rkpK (PIECOFPK_00783).
D-Glucuronate <=> D-Fructuronate (R01482, EC 5.3.1.12). Catalysed by glucuronate isomerase: uxaC (PIECOFPK_01354).
D-Mannonate <=> 2-Dehydro-3-deoxy-D-gluconate. D-Mannonate <=> 2-Dehydro-3-deoxy-D-gluconate + H2O (R05606, EC 4.2.1.8). Catalysed by mannonate dehydratase: uxuA (PIECOFPK_01166).
D-Galacturonate <=> D-Tagaturonate (R01983, EC 5.3.1.12). Catalysed by glucuronate isomerase: uxaC.
D-Altronate => 2-Dehydro-3-deoxy-D-gluconate. D-Altronate <=> 2-Dehydro-3-deoxy-D-gluconate + H2O (R01540, EC 4.2.1.7). Catalysed by altronate hydrolase: uxaA (PIECOFPK_01353).
L-Xylulose <=> L-Lyxose (R01906, EC 5.3.1.-). Catalysed by L-rhamnose isomerase / sugar isomerase: PIECOFPK_02859.
D-Xylose <=> D-Xylulose (R01432, EC 5.3.1.5). Catalysed by xylose isomerase: xylA (PIECOFPK_00698).
5-Dehydro-4-deoxy-D-glucuronate <=> (4S)-4,6-Dihydroxy-2,5-dioxohexanoate (R04383, EC 5.3.1.17). Catalysed by 4-deoxy-L-threo-5-hexosulose-uronate ketol-isomerase: kduI (PIECOFPK_01356).
2-Dehydro-3-deoxy-D-gluconate <=> (4S)-4,6-Dihydroxy-2,5-dioxohexanoate. 2-Dehydro-3-deoxy-D-gluconate + NAD+ <=> (4S)-4,6-Dihydroxy-2,5-dioxohexanoate + NADH + H+ (R01542, EC 1.1.1.127). Catalysed by 2-dehydro-3-deoxy-D-gluconate 5-dehydrogenase: kduD_2 (PIECOFPK_01355).
D-Ribulose 5-phosphate <=> D-Xylulose 5-phosphate (R01529, EC 5.1.3.1). Catalysed by ribulose-phosphate 3-epimerase: rpe (PIECOFPK_02579).
D-Arabinose <=> D-Ribulose (R01577, EC 5.3.1.3). Catalysed by L-fucose/D-arabinose isomerase: fucI (PIECOFPK_01786).
D-Ribulose <=> D-Ribulose 5-phosphate. ATP + D-Ribulose <=> ADP + D-Ribulose 5-phosphate (R01526, EC 2.7.1.16). Catalysed by L-ribulokinase: araB (PIECOFPK_01003).
L-Arabinose <=> L-Ribulose (R01761, EC 5.3.1.4). Catalysed by L-arabinose isomerase: araA (PIECOFPK_01005).
L-Ribulose <=> L-Ribulose 5-phosphate. ATP + L-Ribulose <=> ADP + L-Ribulose 5-phosphate (R02439, EC 2.7.1.16). Catalysed by L-ribulokinase: araB.
L-Ribulose 5-phosphate <=> D-Xylulose 5-phosphate (R05850, EC 5.1.3.4). Catalysed by L-ribulose-5-phosphate 4-epimerase: ulaF (PIECOFPK_01004).
